Aminoacyl-tRNA biosynthesis - Afipia carboxydohydrogena
KEGG pathway pcax00970
Organism: Afipia carboxydohydrogena (Prokaryotes > Bacteria > Alphaproteobacteria > Afipia)
Derived from the reference map by orthology, which does not show that the pathway is active here.
Class: Genetic Information Processing > Translation

## Reactions
L-Tyrosine => L-Tyrosyl-tRNA(Tyr). ATP + L-Tyrosine + tRNA(Tyr) <=> AMP + Diphosphate + L-Tyrosyl-tRNA(Tyr) (R02918, EC 6.1.1.1). Catalysed by tyrosyl-tRNA synthetase: tyrS (AFIC_001832).
L-Alanine => L-Alanyl-tRNA. ATP + L-Alanine + tRNA(Ala) <=> AMP + Diphosphate + L-Alanyl-tRNA (R03038, EC 6.1.1.7). Catalysed by alanyl-tRNA synthetase: alaS (AFIC_001175).
L-Arginine => L-Arginyl-tRNA(Arg). ATP + L-Arginine + tRNA(Arg) <=> AMP + Diphosphate + L-Arginyl-tRNA(Arg) (R03646, EC 6.1.1.19). Catalysed by arginyl-tRNA synthetase: argS (AFIC_001633).
L-Asparaginyl-tRNA(Asn) => L-Aspartyl-tRNA(Asn). L-Asparaginyl-tRNA(Asn) + L-Glutamate + Orthophosphate + ADP <=> L-Aspartyl-tRNA(Asn) + L-Glutamine + ATP + H2O (R04212, EC 6.3.5.6). Catalysed by aspartyl-tRNA(Asn)/glutamyl-tRNA(Gln) amidotransferase subunit A: gatA (AFIC_001446); aspartyl-tRNA(Asn)/glutamyl-tRNA(Gln) amidotransferase subunit B: gatB (AFIC_001450); aspartyl-tRNA(Asn)/glutamyl-tRNA(Gln) amidotransferase subunit C: gatC (AFIC_001444).
L-Cysteine => L-Cysteinyl-tRNA(Cys). ATP + L-Cysteine + tRNA(Cys) <=> AMP + Diphosphate + L-Cysteinyl-tRNA(Cys) (R03650, EC 6.1.1.16). Catalysed by cysteinyl-tRNA synthetase: cysS (AFIC_001997).
L-Glutamine => Glutaminyl-tRNA. ATP + L-Glutamine + tRNA(Gln) <=> AMP + Diphosphate + Glutaminyl-tRNA (R03652, EC 6.1.1.18). Catalysed by glutaminyl-tRNA synthetase: AFIC_001598.
Glutaminyl-tRNA => L-Glutamyl-tRNA(Gln). Glutaminyl-tRNA + L-Glutamate + Orthophosphate + ADP <=> L-Glutamyl-tRNA(Gln) + L-Glutamine + ATP + H2O (R03905, EC 6.3.5.7). Catalysed by aspartyl-tRNA(Asn)/glutamyl-tRNA(Gln) amidotransferase subunit A: gatA; aspartyl-tRNA(Asn)/glutamyl-tRNA(Gln) amidotransferase subunit B: gatB; aspartyl-tRNA(Asn)/glutamyl-tRNA(Gln) amidotransferase subunit C: gatC.
Glycine => Glycyl-tRNA(Gly). ATP + Glycine + tRNA(Gly) <=> AMP + Diphosphate + Glycyl-tRNA(Gly) (R03654, EC 6.1.1.14). Catalysed by glycyl-tRNA synthetase beta chain: glyS (AFIC_002350).
L-Histidine => L-Histidyl-tRNA(His). ATP + L-Histidine + tRNA(His) <=> AMP + Diphosphate + L-Histidyl-tRNA(His) (R03655, EC 6.1.1.21). Catalysed by histidyl-tRNA synthetase: hisS (AFIC_002761).
L-Isoleucine => L-Isoleucyl-tRNA(Ile). ATP + L-Isoleucine + tRNA(Ile) <=> AMP + Diphosphate + L-Isoleucyl-tRNA(Ile) (R03656, EC 6.1.1.5). Catalysed by isoleucyl-tRNA synthetase: ileS (AFIC_002769).
L-Leucine => L-Leucyl-tRNA. ATP + L-Leucine + tRNA(Leu) <=> AMP + Diphosphate + L-Leucyl-tRNA (R03657, EC 6.1.1.4). Catalysed by leucyl-tRNA synthetase: leuS (AFIC_000208).
L-Lysine => L-Lysyl-tRNA. ATP + L-Lysine + tRNA(Lys) <=> AMP + Diphosphate + L-Lysyl-tRNA (R03658, EC 6.1.1.6). Catalysed by lysyl-tRNA synthetase, class I: AFIC_002968.
L-Methionine => L-Methionyl-tRNA. ATP + L-Methionine + tRNA(Met) <=> AMP + Diphosphate + L-Methionyl-tRNA (R03659, EC 6.1.1.10). Catalysed by methionyl-tRNA synthetase: metG (AFIC_001738).
L-Methionyl-tRNA + 10-Formyltetrahydrofolate <=> Tetrahydrofolate + N-Formylmethionyl-tRNA (R03940, EC 2.1.2.9). Catalysed by methionyl-tRNA formyltransferase: fmt (AFIC_000544), AFIC_002692.
L-Phenylalanine => L-Phenylalanyl-tRNA(Phe). ATP + L-Phenylalanine + tRNA(Phe) <=> AMP + Diphosphate + L-Phenylalanyl-tRNA(Phe) (R03660, EC 6.1.1.20). Catalysed by phenylalanyl-tRNA synthetase alpha chain: pheS (AFIC_000141); phenylalanyl-tRNA synthetase beta chain: pheT (AFIC_000142).
L-Proline => L-Prolyl-tRNA(Pro). ATP + L-Proline + tRNA(Pro) <=> AMP + Diphosphate + L-Prolyl-tRNA(Pro) (R03661, EC 6.1.1.15). Catalysed by prolyl-tRNA synthetase: AFIC_001574.
L-Serine => L-Seryl-tRNA(Ser). ATP + L-Serine + tRNA(Ser) <=> AMP + Diphosphate + L-Seryl-tRNA(Ser) (R03662, EC 6.1.1.11). Catalysed by seryl-tRNA synthetase: serS (AFIC_001642).
L-Threonine => L-Threonyl-tRNA(Thr). ATP + L-Threonine + tRNA(Thr) <=> AMP + Diphosphate + L-Threonyl-tRNA(Thr) (R03663, EC 6.1.1.3). Catalysed by threonyl-tRNA synthetase: thrS (AFIC_001276).
L-Tryptophan => L-Tryptophanyl-tRNA(Trp). ATP + L-Tryptophan + tRNA(Trp) <=> AMP + Diphosphate + L-Tryptophanyl-tRNA(Trp) (R03664, EC 6.1.1.2). Catalysed by tryptophanyl-tRNA synthetase: trpS (AFIC_000012).
L-Valine => L-Valyl-tRNA(Val). ATP + L-Valine + tRNA(Val) <=> AMP + Diphosphate + L-Valyl-tRNA(Val) (R03665, EC 6.1.1.9). Catalysed by valyl-tRNA synthetase: AFIC_001757.
L-Aspartate => L-Aspartyl-tRNA(Asp). tRNA(Asp) + L-Aspartate + ATP <=> L-Aspartyl-tRNA(Asp) + Diphosphate + AMP (R05577, EC 6.1.1.12). Catalysed by aspartyl-tRNA synthetase: aspS (AFIC_001880).
L-Glutamate => L-Glutamyl-tRNA(Glu). tRNA(Glu) + L-Glutamate + ATP <=> L-Glutamyl-tRNA(Glu) + Diphosphate + AMP (R05578, EC 6.1.1.17). Catalysed by glutamyl-tRNA synthetase: gltX (AFIC_001597).
L-Serine => L-Seryl-tRNA(Sec). ATP + L-Serine + tRNA(Sec) <=> AMP + Diphosphate + L-Seryl-tRNA(Sec) (R08218, EC 6.1.1.11). Catalysed by seryl-tRNA synthetase: serS.
L-Seryl-tRNA(Sec) => L-Selenocysteinyl-tRNA(Sec). L-Seryl-tRNA(Sec) + Selenophosphoric acid <=> L-Selenocysteinyl-tRNA(Sec) + Orthophosphate (R08219, EC 2.9.1.1). Catalysed by L-seryl-tRNA(Ser) seleniumtransferase: selA (AFIC_000915).

## Other genes on the map
AFIC_000069: tRNA-Ala [K14218]
AFIC_000260: tRNA-Ala [K14218]
AFIC_000700: tRNA-Ala [K14218]
AFIC_000334: tRNA-Arg [K14219]
AFIC_000421: tRNA-Arg [K14219]
AFIC_000557: tRNA-Arg [K14219]
AFIC_001369: tRNA-Arg [K14219]
AFIC_001763: tRNA-Asn [K14220]
AFIC_001544: tRNA-Asp [K14221]
AFIC_001762: tRNA-Cys [K14222]
AFIC_001971: tRNA-Gln [K14223]
AFIC_002242: tRNA-Gln [K14223]
AFIC_001803: tRNA-Glu [K14224]
AFIC_002686: tRNA-Glu [K14224]
AFIC_000227: tRNA-Gly [K14225]
AFIC_001302: tRNA-Gly [K14225]
AFIC_002973: tRNA-Gly [K14225]
AFIC_000863: tRNA-His [K14226]
AFIC_000699: tRNA-Ile [K14227]
AFIC_000130: tRNA-Leu [K14228]
AFIC_000634: tRNA-Leu [K14228]
AFIC_001251: tRNA-Leu [K14228]
AFIC_001389: tRNA-Leu [K14228]
AFIC_001536: tRNA-Leu [K14228]
AFIC_001015: tRNA-Lys [K14229]
AFIC_001676: tRNA-Lys [K14229]
AFIC_000704: tRNA-Met [K14230]
AFIC_000930: tRNA-Met [K14230]
AFIC_002574: tRNA-Ile [K14230]
AFIC_002891: tRNA-Phe [K14231]
AFIC_001509: tRNA-Pro [K14232]
AFIC_001797: tRNA-Pro [K14232]
AFIC_002326: tRNA-Pro [K14232]
AFIC_001458: tRNA-Ser [K14233]
AFIC_001732: tRNA-Ser [K14233]
AFIC_003031: tRNA-Ser [K14233]
AFIC_003085: tRNA-Ser [K14233]
AFIC_000252: tRNA-Thr [K14234]
AFIC_001295: tRNA-Thr [K14234]
AFIC_002901: tRNA-Thr [K14234]
AFIC_001307: tRNA-Trp [K14235]
AFIC_000755: tRNA-Val [K14237]
AFIC_001541: tRNA-Val [K14237]
AFIC_002592: tRNA-Val [K14237]
AFIC_000919: tRNA-Sec [K14238]
AFIC_001452: tRNA-Sec [K14238]
